A KEGG organism pathway
Organism: Williamsoniiplasma luminosum (Prokaryotes > Bacteria > Mycoplasmatota > Williamsoniiplasma)
Genes are placed on KEGG's reference pathway by orthology. The organism may not use every step.

## Genes
* dnaE (ELUMI_v1c03340): DNA polymerase III subunit alpha [K02337; EC 2.7.7.7]
* polC (ELUMI_v1c04470): DNA polymerase III subunit alpha [K03763; EC 2.7.7.7]
* dnaX (ELUMI_v1c01560): DNA polymerase III subunits gamma and tau [K02343; EC 2.7.7.7]
* holB (ELUMI_v1c01530): DNA polymerase III subunit delta' [K02341; EC 2.7.7.7]
* holA (ELUMI_v1c06010): DNA polymerase III subunit delta [K02340; EC 2.7.7.7]
* dnaN (ELUMI_v1c01660): DNA polymerase III subunit beta [K02338; EC 2.7.7.7]
* dnaC (ELUMI_v1c01380): replicative DNA helicase [K02314; EC 5.6.2.3]
* dnaG (ELUMI_v1c06440): DNA primase [K02316; EC 2.7.7.101]
* ssb (ELUMI_v1c01410): single-strand DNA-binding protein [K03111]
* ssb (ELUMI_v1c04800): single-strand DNA-binding protein [K03111]
* ssb (ELUMI_v1c06990): single-strand DNA-binding protein [K03111]
* rnhB (ELUMI_v1c07000): ribonuclease HII [K03470; EC 3.1.26.4]
* polA (ELUMI_v1c03360): DNA polymerase I [K02335; EC 2.7.7.7]
* ligA (ELUMI_v1c00350): NAD-dependent DNA ligase [K01972; EC 6.5.1.2]

This pathway is DNA replication - Williamsoniiplasma luminosum.
KEGG pathway elj03030
Class: Genetic Information Processing > Replication and repair

A complex network of interacting proteins and enzymes is required for DNA replication. Generally, DNA replication follows a multistep enzymatic pathway. At the DNA replication fork, a DNA helicase (DnaB or MCM complex) precedes the DNA synthetic machinery and unwinds the duplex parental DNA in cooperation with the SSB or RPA. On the leading strand, replication occurs continuously in a 5 to 3 direction, whereas on the lagging strand, DNA replication occurs discontinuously by synthesis and joining of short Okazaki fragments. In prokaryotes, the leading strand replication apparatus consists of a DNA polymerase (pol III core), a sliding clamp (beta), and a clamp loader (gamma delta complex). The DNA primase (DnaG) is needed to form RNA primers. Normally, during replication of the lagging-strand DNA template, an RNA primer is removed either by an RNase H or by the 5 to 3 exonuclease activity of DNA pol I, and the DNA ligase joins the Okazaki fragments. In eukaryotes, three DNA polymerases (alpha, delta, and epsilon) have been identified. DNA primase forms a permanent complex with DNA polymerase alpha. PCNA and RFC function as a clamp and a clamp loader. FEN 1 and RNase H1 remove the RNA from the Okazaki fragments and DNA ligase I joins the DNA.
